XMP biosynthesis via de novo pathway in Candidatus Aquirickettsiella gammari

Class: Purine metabolism. Proteins placed by automatic annotation (unreviewed entries).

Sub-pathway: XMP from IMP
Step 1 of 1: IMP dehydrogenase (EC 1.1.1.205). Genes: guaB (CFE62_000265, A0A370CL19)
  IMP + NAD(+) + H2O = XMP + NADH + H(+) [RHEA:11708]
